# Fatty acid biosynthesis - Anaplasma platys
KEGG pathway aplt00061
Organism: Anaplasma platys (Prokaryotes > Bacteria > Alphaproteobacteria > Anaplasma)
The steps and any description are KEGG's general ones. This genome's genes are matched to them by orthology.
Class: Metabolism > Lipid metabolism

[Fatty acid biosynthesis, elongation (module M00083, complete in this genome)]
(1) Acetyl-[acyl-carrier protein] + Malonyl-[acyl-carrier protein] => Acetoacetyl-[acp]. Acetyl-[acyl-carrier protein] + Malonyl-[acyl-carrier protein] <=> Acetoacetyl-[acp] + CO2 + Acyl-carrier protein (R04355, EC 2.3.1.179). Catalysed by 3-oxoacyl-[acyl-carrier-protein] synthase II: fabF (ANPL_03410).
(2) Acetoacetyl-[acp] <=> (3R)-3-Hydroxybutanoyl-[acyl-carrier protein]. (3R)-3-Hydroxybutanoyl-[acyl-carrier protein] + NADP+ <=> Acetoacetyl-[acp] + NADPH + H+ (R04533, EC 1.1.1.100). Catalysed by 3-oxoacyl-[acyl-carrier protein] reductase: fabG (ANPL_02655).
(3) (3R)-3-Hydroxybutanoyl-[acyl-carrier protein] <=> But-2-enoyl-[acyl-carrier protein]. (3R)-3-Hydroxybutanoyl-[acyl-carrier protein] <=> But-2-enoyl-[acyl-carrier protein] + H2O (R04428, EC 4.2.1.59). Catalysed by 3-hydroxyacyl-[acyl-carrier-protein] dehydratase: fabZ (ANPL_04105).
(4) But-2-enoyl-[acyl-carrier protein] <=> Butyryl-[acp]. Butyryl-[acp] + NAD+ <=> But-2-enoyl-[acyl-carrier protein] + NADH + H+ (R04429, EC 1.3.1.9). Catalysed by enoyl-[acyl-carrier protein] reductase I: fabI (ANPL_03015); enoyl-[acyl-carrier protein] reductase II: ANPL_03785. Alternatively: Butyryl-[acp] + NADP+ <=> But-2-enoyl-[acyl-carrier protein] + NADPH + H+ (R04430, EC 1.3.1.10). Catalysed by enoyl-[acyl-carrier protein] reductase I: fabI.
(5) Butyryl-[acp] + Malonyl-[acyl-carrier protein] => 3-Oxohexanoyl-[acp]. Butyryl-[acp] + Malonyl-[acyl-carrier protein] <=> 3-Oxohexanoyl-[acp] + CO2 + Acyl-carrier protein (R04952, EC 2.3.1.179). Catalysed by 3-oxoacyl-[acyl-carrier-protein] synthase II: fabF.
(6) 3-Oxohexanoyl-[acp] <=> (3R)-3-Hydroxyhexanoyl-[acyl-carrier protein]. (3R)-3-Hydroxyhexanoyl-[acyl-carrier protein] + NADP+ <=> 3-Oxohexanoyl-[acp] + NADPH + H+ (R04953, EC 1.1.1.100). Catalysed by 3-oxoacyl-[acyl-carrier protein] reductase: fabG.
(7) (3R)-3-Hydroxyhexanoyl-[acyl-carrier protein] <=> trans-Hex-2-enoyl-[acp]. (3R)-3-Hydroxyhexanoyl-[acyl-carrier protein] <=> trans-Hex-2-enoyl-[acp] + H2O (R04954, EC 4.2.1.59). Catalysed by 3-hydroxyacyl-[acyl-carrier-protein] dehydratase: fabZ.
(8) trans-Hex-2-enoyl-[acp] <=> Hexanoyl-[acp]. Hexanoyl-[acp] + NAD+ <=> trans-Hex-2-enoyl-[acp] + NADH + H+ (R04955, EC 1.3.1.9). Catalysed by enoyl-[acyl-carrier protein] reductase I: fabI; enoyl-[acyl-carrier protein] reductase II: ANPL_03785. Alternatively: Hexanoyl-[acp] + NADP+ <=> trans-Hex-2-enoyl-[acp] + NADPH + H+ (R04956, EC 1.3.1.10). Catalysed by enoyl-[acyl-carrier protein] reductase I: fabI.
(9) Hexanoyl-[acp] + Malonyl-[acyl-carrier protein] => 3-Oxooctanoyl-[acp]. Hexanoyl-[acp] + Malonyl-[acyl-carrier protein] <=> 3-Oxooctanoyl-[acp] + CO2 + Acyl-carrier protein (R04957, EC 2.3.1.179). Catalysed by 3-oxoacyl-[acyl-carrier-protein] synthase II: fabF.
(10) 3-Oxooctanoyl-[acp] <=> (3R)-3-Hydroxyoctanoyl-[acyl-carrier protein]. (3R)-3-Hydroxyoctanoyl-[acyl-carrier protein] + NADP+ <=> 3-Oxooctanoyl-[acp] + NADPH + H+ (R04536, EC 1.1.1.100). Catalysed by 3-oxoacyl-[acyl-carrier protein] reductase: fabG.
(11) (3R)-3-Hydroxyoctanoyl-[acyl-carrier protein] <=> trans-Oct-2-enoyl-[acp]. (3R)-3-Hydroxyoctanoyl-[acyl-carrier protein] <=> trans-Oct-2-enoyl-[acp] + H2O (R04537, EC 4.2.1.59). Catalysed by 3-hydroxyacyl-[acyl-carrier-protein] dehydratase: fabZ.
(12) trans-Oct-2-enoyl-[acp] <=> Octanoyl-[acp]. Octanoyl-[acp] + NAD+ <=> trans-Oct-2-enoyl-[acp] + NADH + H+ (R04958, EC 1.3.1.9). Catalysed by enoyl-[acyl-carrier protein] reductase I: fabI; enoyl-[acyl-carrier protein] reductase II: ANPL_03785. Alternatively: Octanoyl-[acp] + NADP+ <=> trans-Oct-2-enoyl-[acp] + NADPH + H+ (R04959, EC 1.3.1.10). Catalysed by enoyl-[acyl-carrier protein] reductase I: fabI.
(13) Octanoyl-[acp] + Malonyl-[acyl-carrier protein] => 3-Oxodecanoyl-[acp]. Octanoyl-[acp] + Malonyl-[acyl-carrier protein] <=> 3-Oxodecanoyl-[acp] + CO2 + Acyl-carrier protein (R04960, EC 2.3.1.179). Catalysed by 3-oxoacyl-[acyl-carrier-protein] synthase II: fabF.
(14) 3-Oxodecanoyl-[acp] <=> (3R)-3-Hydroxydecanoyl-[acyl-carrier protein]. (3R)-3-Hydroxydecanoyl-[acyl-carrier protein] + NADP+ <=> 3-Oxodecanoyl-[acp] + NADPH (R04534, EC 1.1.1.100). Catalysed by 3-oxoacyl-[acyl-carrier protein] reductase: fabG.
(15) (3R)-3-Hydroxydecanoyl-[acyl-carrier protein] <=> trans-Dec-2-enoyl-[acp]. (3R)-3-Hydroxydecanoyl-[acyl-carrier protein] <=> trans-Dec-2-enoyl-[acp] + H2O (R04535, EC 4.2.1.59). Catalysed by 3-hydroxyacyl-[acyl-carrier-protein] dehydratase: fabZ.
(16) trans-Dec-2-enoyl-[acp] <=> Decanoyl-[acp]. Decanoyl-[acp] + NAD+ <=> trans-Dec-2-enoyl-[acp] + NADH + H+ (R04961, EC 1.3.1.9). Catalysed by enoyl-[acyl-carrier protein] reductase I: fabI; enoyl-[acyl-carrier protein] reductase II: ANPL_03785. Alternatively: Decanoyl-[acp] + NADP+ <=> trans-Dec-2-enoyl-[acp] + NADPH + H+ (R04962, EC 1.3.1.10). Catalysed by enoyl-[acyl-carrier protein] reductase I: fabI.
(17) Decanoyl-[acp] + Malonyl-[acyl-carrier protein] => 3-Oxododecanoyl-[acp]. Decanoyl-[acp] + Malonyl-[acyl-carrier protein] <=> 3-Oxododecanoyl-[acp] + CO2 + Acyl-carrier protein (R04963, EC 2.3.1.179). Catalysed by 3-oxoacyl-[acyl-carrier-protein] synthase II: fabF.
(18) 3-Oxododecanoyl-[acp] <=> (3R)-3-Hydroxydodecanoyl-[acyl-carrier protein]. (3R)-3-Hydroxydodecanoyl-[acyl-carrier protein] + NADP+ <=> 3-Oxododecanoyl-[acp] + NADPH + H+ (R04964, EC 1.1.1.100). Catalysed by 3-oxoacyl-[acyl-carrier protein] reductase: fabG.
(19) (3R)-3-Hydroxydodecanoyl-[acyl-carrier protein] <=> trans-Dodec-2-enoyl-[acp]. (3R)-3-Hydroxydodecanoyl-[acyl-carrier protein] <=> trans-Dodec-2-enoyl-[acp] + H2O (R04965, EC 4.2.1.59). Catalysed by 3-hydroxyacyl-[acyl-carrier-protein] dehydratase: fabZ.
(20) trans-Dodec-2-enoyl-[acp] <=> Dodecanoyl-[acyl-carrier protein]. Dodecanoyl-[acyl-carrier protein] + NAD+ <=> trans-Dodec-2-enoyl-[acp] + NADH + H+ (R04724, EC 1.3.1.9). Catalysed by enoyl-[acyl-carrier protein] reductase I: fabI; enoyl-[acyl-carrier protein] reductase II: ANPL_03785. Alternatively: Dodecanoyl-[acyl-carrier protein] + NADP+ <=> trans-Dodec-2-enoyl-[acp] + NADPH + H+ (R04725, EC 1.3.1.10). Catalysed by enoyl-[acyl-carrier protein] reductase I: fabI.
(21) Dodecanoyl-[acyl-carrier protein] + Malonyl-[acyl-carrier protein] => 3-Oxotetradecanoyl-[acp]. Dodecanoyl-[acyl-carrier protein] + Malonyl-[acyl-carrier protein] <=> 3-Oxotetradecanoyl-[acp] + CO2 + Acyl-carrier protein (R04726, EC 2.3.1.179). Catalysed by 3-oxoacyl-[acyl-carrier-protein] synthase II: fabF.
(22) 3-Oxotetradecanoyl-[acp] <=> (3R)-3-Hydroxytetradecanoyl-[acyl-carrier protein]. (3R)-3-Hydroxytetradecanoyl-[acyl-carrier protein] + NADP+ <=> 3-Oxotetradecanoyl-[acp] + NADPH + H+ (R04566, EC 1.1.1.100). Catalysed by 3-oxoacyl-[acyl-carrier protein] reductase: fabG.
(23) (3R)-3-Hydroxytetradecanoyl-[acyl-carrier protein] <=> trans-Tetradec-2-enoyl-[acp]. (3R)-3-Hydroxytetradecanoyl-[acyl-carrier protein] <=> trans-Tetradec-2-enoyl-[acp] + H2O (R04568, EC 4.2.1.59). Catalysed by 3-hydroxyacyl-[acyl-carrier-protein] dehydratase: fabZ.
(24) trans-Tetradec-2-enoyl-[acp] <=> Tetradecanoyl-[acp]. Tetradecanoyl-[acp] + NAD+ <=> trans-Tetradec-2-enoyl-[acp] + NADH + H+ (R04966, EC 1.3.1.9). Catalysed by enoyl-[acyl-carrier protein] reductase I: fabI; enoyl-[acyl-carrier protein] reductase II: ANPL_03785. Alternatively: Tetradecanoyl-[acp] + NADP+ <=> trans-Tetradec-2-enoyl-[acp] + NADPH + H+ (R04967, EC 1.3.1.10). Catalysed by enoyl-[acyl-carrier protein] reductase I: fabI.
(25) Tetradecanoyl-[acp] + Malonyl-[acyl-carrier protein] => 3-Oxohexadecanoyl-[acp]. Tetradecanoyl-[acp] + Malonyl-[acyl-carrier protein] <=> 3-Oxohexadecanoyl-[acp] + CO2 + Acyl-carrier protein (R04968, EC 2.3.1.179). Catalysed by 3-oxoacyl-[acyl-carrier-protein] synthase II: fabF.
(26) 3-Oxohexadecanoyl-[acp] <=> (3R)-3-Hydroxypalmitoyl-[acyl-carrier protein]. (3R)-3-Hydroxypalmitoyl-[acyl-carrier protein] + NADP+ <=> 3-Oxohexadecanoyl-[acp] + NADPH + H+ (R04543, EC 1.1.1.100). Catalysed by 3-oxoacyl-[acyl-carrier protein] reductase: fabG.
(27) (3R)-3-Hydroxypalmitoyl-[acyl-carrier protein] <=> trans-Hexadec-2-enoyl-[acp]. (3R)-3-Hydroxypalmitoyl-[acyl-carrier protein] <=> trans-Hexadec-2-enoyl-[acp] + H2O (R04544, EC 4.2.1.59). Catalysed by 3-hydroxyacyl-[acyl-carrier-protein] dehydratase: fabZ.
(28) trans-Hexadec-2-enoyl-[acp] <=> Hexadecanoyl-[acp]. Hexadecanoyl-[acp] + NAD+ <=> trans-Hexadec-2-enoyl-[acp] + NADH + H+ (R04969, EC 1.3.1.9). Catalysed by enoyl-[acyl-carrier protein] reductase I: fabI; enoyl-[acyl-carrier protein] reductase II: ANPL_03785. Alternatively: Hexadecanoyl-[acp] + NADP+ <=> trans-Hexadec-2-enoyl-[acp] + NADPH + H+ (R04970, EC 1.3.1.10). Catalysed by enoyl-[acyl-carrier protein] reductase I: fabI.

[Fatty acid biosynthesis, initiation (module M00082, partly present)]
(1) Acetyl-CoA <=> Malonyl-CoA. Reaction R00742. No gene is listed for this step.
(2) Malonyl-CoA => Malonyl-[acyl-carrier protein]. Malonyl-CoA + Acyl-carrier protein <=> CoA + Malonyl-[acyl-carrier protein] (R01626, EC 2.3.1.39). Catalysed by [acyl-carrier-protein] S-malonyltransferase: fabD (ANPL_00580).
(3) From the substrate of step 1: Acetyl-CoA => Acetyl-[acyl-carrier protein]. Reaction R01624. No gene is listed for this step.
(4) Acetyl-[acyl-carrier protein] + Malonyl-[acyl-carrier protein] => Acetoacetyl-[acp]. Reaction R04355 (fabF), as in step 1 of module M00083.
  Alternative to steps 3-4: Acetyl-CoA + Malonyl-[acyl-carrier protein] => Acetoacetyl-[acp]. Acetyl-CoA + Malonyl-[acyl-carrier protein] <=> Acetoacetyl-[acp] + CoA + CO2 (R10707, EC 2.3.1.180). Catalysed by 3-oxoacyl-[acyl-carrier-protein] synthase III: fabH (ANPL_01370).

[Further reactions]
  Acyl-[acyl-carrier protein] + Malonyl-[acyl-carrier protein] => 3-Oxoacyl-[acyl-carrier protein]. Acyl-[acyl-carrier protein] + Malonyl-[acyl-carrier protein] <=> 3-Oxoacyl-[acyl-carrier protein] + CO2 + Acyl-carrier protein (R02768, EC 2.3.1.179). Catalysed by 3-oxoacyl-[acyl-carrier-protein] synthase II: fabF.
  3-Oxoacyl-[acyl-carrier protein] <=> (3R)-3-Hydroxyacyl-[acyl-carrier protein]. (3R)-3-Hydroxyacyl-[acyl-carrier protein] + NADP+ <=> 3-Oxoacyl-[acyl-carrier protein] + NADPH + H+ (R02767, EC 1.1.1.100). Catalysed by 3-oxoacyl-[acyl-carrier protein] reductase: fabG.
  (3R)-3-Hydroxyacyl-[acyl-carrier protein] <=> trans-2,3-Dehydroacyl-[acyl-carrier protein]. (3R)-3-Hydroxyacyl-[acyl-carrier protein] <=> trans-2,3-Dehydroacyl-[acyl-carrier protein] + H2O (R10208, EC 4.2.1.59). Catalysed by 3-hydroxyacyl-[acyl-carrier-protein] dehydratase: fabZ.
  trans-2,3-Dehydroacyl-[acyl-carrier protein] <=> Acyl-[acyl-carrier protein]. Acyl-[acyl-carrier protein] + NAD+ <=> trans-2,3-Dehydroacyl-[acyl-carrier protein] + NADH + H+ (R01403, EC 1.3.1.9). Catalysed by enoyl-[acyl-carrier protein] reductase I: fabI; enoyl-[acyl-carrier protein] reductase II: ANPL_03785.
  trans-2,3-Dehydroacyl-[acyl-carrier protein] <=> Acyl-[acyl-carrier protein]. Acyl-[acyl-carrier protein] + NADP+ <=> trans-2,3-Dehydroacyl-[acyl-carrier protein] + NADPH + H+ (R01404, EC 1.3.1.10). Catalysed by enoyl-[acyl-carrier protein] reductase I: fabI.
  Hexadecanoyl-[acp] + Malonyl-[acyl-carrier protein] => 3-Oxostearoyl-[acp]. Hexadecanoyl-[acp] + Malonyl-[acyl-carrier protein] <=> 3-Oxostearoyl-[acp] + Acyl-carrier protein + CO2 (R07762, EC 2.3.1.179). Catalysed by 3-oxoacyl-[acyl-carrier-protein] synthase II: fabF.
  3-Oxostearoyl-[acp] <=> (3R)-3-Hydroxyoctadecanoyl-[acyl-carrier protein]. 3-Oxostearoyl-[acp] + NADPH + H+ <=> (3R)-3-Hydroxyoctadecanoyl-[acyl-carrier protein] + NADP+ (R07763, EC 1.1.1.100). Catalysed by 3-oxoacyl-[acyl-carrier protein] reductase: fabG.
  (3R)-3-Hydroxyoctadecanoyl-[acyl-carrier protein] <=> (2E)-Octadecenoyl-[acp]. (3R)-3-Hydroxyoctadecanoyl-[acyl-carrier protein] <=> (2E)-Octadecenoyl-[acp] + H2O (R07764, EC 2.3.1.-, 4.2.1.-). Catalysed by 3-hydroxyacyl-[acyl-carrier-protein] dehydratase: fabZ.
  (2E)-Octadecenoyl-[acp] <=> Octadecanoyl-[acyl-carrier protein]. (2E)-Octadecenoyl-[acp] + NADH + H+ <=> Octadecanoyl-[acyl-carrier protein] + NAD+ (R07765, EC 1.3.1.9). Catalysed by enoyl-[acyl-carrier protein] reductase I: fabI; enoyl-[acyl-carrier protein] reductase II: ANPL_03785.

[Compounds on the reference map, across all species]
Acetyl-CoA; Malonyl-CoA; Palmitoyl-CoA; Acyl-[acyl-carrier protein]; Acyl-carrier protein; Hexadecanoic acid; Malonate; Long-chain fatty acid; 3-Oxoacyl-[acyl-carrier protein]; trans-2,3-Dehydroacyl-[acyl-carrier protein]; (9Z)-Octadecenoic acid; Oleoyl-[acyl-carrier protein]; Malonyl-[acyl-carrier protein]; (3R)-3-Hydroxyacyl-[acyl-carrier protein]; Octadecanoic acid; Decanoic acid; Dodecanoic acid; Long-chain acyl-CoA; Acetyl-[acyl-carrier protein]; Octadecanoyl-[acyl-carrier protein]; cis-Dec-3-enoyl-[acp]; But-2-enoyl-[acyl-carrier protein]; (3R)-3-Hydroxybutanoyl-[acyl-carrier protein]; (3R)-3-Hydroxydecanoyl-[acyl-carrier protein]; (3R)-3-Hydroxyoctanoyl-[acyl-carrier protein]; (3R)-3-Hydroxypalmitoyl-[acyl-carrier protein]; (3R)-3-Hydroxytetradecanoyl-[acyl-carrier protein]; Dodecanoyl-[acyl-carrier protein]; Acetoacetyl-[acp]; Butyryl-[acp]; 3-Oxohexanoyl-[acp]; (3R)-3-Hydroxyhexanoyl-[acyl-carrier protein]; trans-Hex-2-enoyl-[acp]; Hexanoyl-[acp]; 3-Oxooctanoyl-[acp]; trans-Oct-2-enoyl-[acp]; Octanoyl-[acp]; 3-Oxodecanoyl-[acp]; trans-Dec-2-enoyl-[acp]; Decanoyl-[acp]; 3-Oxododecanoyl-[acp]; (3R)-3-Hydroxydodecanoyl-[acyl-carrier protein]; trans-Dodec-2-enoyl-[acp]; 3-Oxotetradecanoyl-[acp]; trans-Tetradec-2-enoyl-[acp]; Tetradecanoyl-[acp]; 3-Oxohexadecanoyl-[acp]; trans-Hexadec-2-enoyl-[acp]; Hexadecanoyl-[acp]; Octanoic acid; Tetradecanoic acid; (9Z)-Hexadecenoic acid; 3-Oxostearoyl-[acp]; (3R)-3-Hydroxyoctadecanoyl-[acyl-carrier protein]; (2E)-Octadecenoyl-[acp]; Hexadecenoyl-[acyl-carrier protein]; Long-chain acyl-[acyl-carrier protein]; n-7 Unsaturated acyl-[acyl-carrier protein]

[Modules complete in this genome]
  Fatty acid biosynthesis, elongation (M00083)

[Related pathways]
  Citrate cycle (TCA cycle); Mycolic acid biosynthesis; Glycerolipid metabolism; Glycerophospholipid metabolism; Pyruvate metabolism; Lipoic acid metabolism
